L-homocysteine biosynthesis in Flavobacterium hercynium

Class: Amino-acid biosynthesis. Proteins placed by automatic annotation (unreviewed entries).

Sub-pathway: L-homocysteine from S-adenosyl-L-homocysteine
Step 1 of 1: adenosylhomocysteinase (EC 3.13.2.1). Genes: ahcY (B0A66_01795, A0A226HS83)
  S-adenosyl-L-homocysteine + H2O = L-homocysteine + adenosine [RHEA:21708]
